Organism: Marinimicrobium koreense. Proteins placed by automatic annotation (unreviewed entries).

Sub-pathway: L-ectoine from L-aspartate 4-semialdehyde
Step 1 of 3: diaminobutyrate--2-oxoglutarate transaminase (EC 2.6.1.76). Genes: EDC38_0221 (A0A3N1P463)
  L-2,4-diaminobutanoate + 2-oxoglutarate = L-aspartate 4-semialdehyde + L-glutamate [RHEA:11160]
Step 2 of 3: diaminobutyrate acetyltransferase (EC 2.3.1.178). Genes: ectA (EDC38_0693, A0A3N1NYM3)
  L-2,4-diaminobutanoate + acetyl-CoA = (2S)-4-acetamido-2-aminobutanoate + CoA + H(+) [RHEA:16901]
Step 3 of 3: ectoine synthase (EC 4.2.1.108). Genes: ectC (EDC38_0782, A0A3N1NVJ8)
  (2S)-4-acetamido-2-aminobutanoate = L-ectoine + H2O [RHEA:17281]

Pathway: ectoine biosynthesis (amine and polyamine biosynthesis) in Marinimicrobium koreense.
